RNA biosynthesis > RNA polymerase II-dependent transcription > transcription co-activation > TAF module shared with SAGA/TFIId complexes > component TAF10
Phyllostachys edulis, MapMan bin assignment (PLAZA 5.0)

Identifier: 15.3.4.1.4
Parent bin: RNA biosynthesis > RNA polymerase II-dependent transcription > transcription co-activation > TAF module shared with SAGA/TFIId complexes

Genes assigned to this bin (2):
- PH02Gene09976
- PH02Gene18996
